L-arginine biosynthesis in Schaalia dentiphila ATCC 17982

Class: Amino-acid biosynthesis. Proteins placed by automatic annotation (unreviewed entries).

Sub-pathway: carbamoyl phosphate from bicarbonate
Step 1 of 1: carbamoyl-phosphate synthase (glutamine-hydrolyzing) (EC 6.3.5.5). Genes: carA (ACTODO_01289, A7BCB0)
  hydrogencarbonate + L-glutamine + 2 ATP + H2O = carbamoyl phosphate + L-glutamate + 2 ADP + phosphate + 2 H(+) [RHEA:18633]
  L-glutamine + H2O = L-glutamate + NH4(+) [RHEA:15889]
Step 1 of 1: carbamoyl-phosphate synthase (glutamine-hydrolyzing) (EC 6.3.5.5); carbamoyl-phosphate synthase (ammonia) (EC 6.3.4.16). Genes: carB (ACTODO_01290, A7BCB1)
  hydrogencarbonate + L-glutamine + 2 ATP + H2O = carbamoyl phosphate + L-glutamate + 2 ADP + phosphate + 2 H(+) [RHEA:18633]
  hydrogencarbonate + NH4(+) + 2 ATP = carbamoyl phosphate + 2 ADP + phosphate + 2 H(+) [RHEA:18029]

Sub-pathway: L-arginine from L-ornithine and carbamoyl phosphate
Step 2 of 3: argininosuccinate synthase (EC 6.3.4.5). Genes: argG (ACTODO_01638, A7BD99)
  L-citrulline + L-aspartate + ATP = 2-(N(omega)-L-arginino)succinate + AMP + diphosphate + H(+) [RHEA:10932]

Not placed at a step:
Other members. Genes: argH (ACTODO_01635, A7BD96), argR (ACTODO_01639, A7BDA0)
